Cofactor and Prosthetic Group Biosynthesis in Nitrospira defluvii
Subsystem of EMBL GEMs Nitrospira defluvii, a genome-scale metabolic model of Nitrospira defluvii. It holds 119 reactions and 90 genes.
The model file names no subsystems; reactions are grouped by the subsystem or pathway that their identifiers have in BiGG, VMH, KEGG or MetaCyc, so a group may be only a fragment of its pathway.

1. Acyl-carrier protein synthase, EC 2.7.8.7
   Apoprotein + CoA => Acyl carrier protein + H+ + Adenosine 3',5'-bisphosphate  (cytosol)
   Genes: WP_049787273.1

2. 4-amino-4-deoxychorismate synthase, EC 2.6.1.85
   Chorismate + L-Glutamine => 4-amino-4-deoxychorismate + L-Glutamate  (cytosol)
   Genes: WP_013248583.1 and WP_041186696.1

3. 4-aminobenzoate synthase, EC 4.1.3.38
   4-amino-4-deoxychorismate => 4-Aminobenzoate + H+ + Pyruvate  (cytosol)
   Genes: WP_013248266.1

4. Dihydropteroate synthase, EC 2.5.1.15
   4-Aminobenzoate + 6-hydroxymethyl-dihydropterin pyrophosphate => Dihydropteroate + Diphosphate  (cytosol)
   Genes: WP_013249263.1

5. Dihydrofolate synthase, EC 6.3.2.17
   ATP + Dihydropteroate + L-Glutamate => ADP + 7,8-Dihydrofolate + H+ + Phosphate  (cytosol)
   Genes: WP_083817325.1

6. Dihydrofolate reductase, EC 1.5.1.3
   7,8-Dihydrofolate + H+ + NADPH <=> NADP+ + 5,6,7,8-Tetrahydrofolate  (cytosol)

7. 1-deoxy-D-xylulose 5-phosphate synthase, EC 2.2.1.7
   Glyceraldehyde 3-phosphate + H+ + Pyruvate => CO2 + 1-deoxy-D-xylulose 5-phosphate  (cytosol)
   Genes: WP_013247461.1

8. 1-deoxy-D-xylulose reductoisomerase, EC 1.1.1.267
   1-deoxy-D-xylulose 5-phosphate + H+ + NADPH => 2-C-methyl-D-erythritol 4-phosphate + NADP+  (cytosol)
   Genes: WP_013248075.1

9. 2-C-methyl-D-erythritol 4-phosphate cytidylyltransferase, EC 2.7.7.60
   2-C-methyl-D-erythritol 4-phosphate + CTP + H+ => 4-(cytidine 5'-diphospho)-2-C-methyl-D-erythritol + Diphosphate  (cytosol)
   Genes: WP_013249494.1

10. 4-(cytidine 5'-diphospho)-2-C-methyl-D-erythritol kinase, EC 2.7.1.148
   4-(cytidine 5'-diphospho)-2-C-methyl-D-erythritol + ATP => 2-phospho-4-(cytidine 5'-diphospho)-2-C-methyl-D-erythritol + ADP + H+  (cytosol)
   Genes: WP_083817275.1

11. 2-C-methyl-D-erythritol 2,4-cyclodiphosphate synthase, EC 4.6.1.12
   2-phospho-4-(cytidine 5'-diphospho)-2-C-methyl-D-erythritol => 2-C-methyl-D-erythritol 2,4-cyclodiphosphate + CMP  (cytosol)
   Genes: WP_013249493.1

12. 2C-methyl-D-erythritol 2,4 cyclodiphosphate dehydratase
   2-C-methyl-D-erythritol 2,4-cyclodiphosphate + NADH => 1-hydroxy-2-methyl-2-(E)-butenyl 4-diphosphate + H2O + NAD+  (cytosol)
   Genes: WP_013247462.1

13. 1-hydroxy-2-methyl-2-(E)-butenyl 4-diphosphate reductase (dmpp), EC 1.17.1.2
   H+ + 1-hydroxy-2-methyl-2-(E)-butenyl 4-diphosphate + NADH => Dimethylallyl diphosphate + H2O + NAD+  (cytosol)
   Genes: WP_013247029.1 or WP_013247451.1

14. Dimethylallyltranstransferase, EC 2.5.1.1
   Dimethylallyl diphosphate + Isopentenyl diphosphate => Geranyl diphosphate + Diphosphate  (cytosol)
   Genes: WP_013249891.1 or WP_041186938.1

15. Geranyltranstransferase, EC 2.5.1.10
   Geranyl diphosphate + Isopentenyl diphosphate => Farnesyl diphosphate + Diphosphate  (cytosol)
   Genes: WP_013248084.1 or WP_013249891.1 or WP_041186938.1

16. Octaprenyl pyrophosphate synthase, EC 2.5.1.90
   Farnesyl diphosphate + 5 Isopentenyl diphosphate => All-trans-Octaprenyl diphosphate + 5 Diphosphate  (cytosol)
   Genes: WP_013249891.1

17. 1,4-dihydroxy-2-naphthoate octaprenyltransferase
   1,4-Dihydroxy-2-naphthoate + All-trans-Octaprenyl diphosphate => 2-Demethylmenaquinone 8 + CO2 + H+ + Diphosphate  (cytosol)

18. S-adenosylmethione:2-demethylmenaquinone methyltransferase
   2-Demethylmenaquinone 8 + S-Adenosyl-L-methionine => S-Adenosyl-L-homocysteine + H+ + Menaquinone 8  (cytosol)
   Genes: WP_013247164.1

19. Undecaprenyl diphosphate synthase, EC 2.5.1, 2.5.1.31, 2.5.1.
   Farnesyl diphosphate + 8 Isopentenyl diphosphate => 8 Diphosphate + Undecaprenyl diphosphate  (cytosol)
   Genes: WP_013248077.1

20. 1-hydroxy-2-methyl-2-(E)-butenyl 4-diphosphate reductase (ipdp), EC 1.17.1.2
   H+ + 1-hydroxy-2-methyl-2-(E)-butenyl 4-diphosphate + NADH => H2O + Isopentenyl diphosphate + NAD+  (cytosol)
   Genes: WP_013247029.1 or WP_013247451.1

21. Pyridoxine 5'-phosphate synthase
   1-deoxy-D-xylulose 5-phosphate + NAD+ + O-Phospho-4-hydroxy-L-threonine => CO2 + H+ + 2 H2O + NADH + Pyridoxine 5'-phosphate + Phosphate  (cytosol)
   Genes: WP_013247137.1 and WP_013250606.1

22. Pyridoxine 5'-phosphate oxidase, EC 1.4.3.5
   O2 + Pyridoxine 5'-phosphate => Hydrogen peroxide + Pyridoxal 5'-phosphate  (cytosol)
   Genes: WP_013250607.1

23. Alanine transaminase
   L-Alanine + Pyridoxal 5'-phosphate => Pyridoxamine 5'-phosphate + Pyruvate  (cytosol)

24. Pyridoxamine 5'-phosphate oxidase, EC 1.4.3.5
   H2O + O2 + Pyridoxamine 5'-phosphate => Hydrogen peroxide + Ammonium + Pyridoxal 5'-phosphate  (cytosol)
   Genes: WP_013250607.1

25. Thiazole phosphate synthesis
   ATP + Dehydroglycine + 1-deoxy-D-xylulose 5-phosphate + H+ + IscS with bound sulfur + NADPH => 4-Methyl-5-(2-phosphoethyl)-thiazole + AMP + CO2 + 2 H2O + IscS sulfur acceptor protein + NADP+ + Diphosphate  (cytosol)

26. Thiamine-phosphate diphosphorylase, EC 2.5.1.3
   2-Methyl-4-amino-5-hydroxymethylpyrimidine diphosphate + 4-Methyl-5-(2-phosphoethyl)-thiazole + H+ => Diphosphate + Thiamin monophosphate  (cytosol)
   Genes: WP_013247778.1 or WP_013249001.1

27. Thiamine-phosphate kinase, EC 2.7.4.16
   ATP + Thiamin monophosphate => ADP + Thiamine diphosphate  (cytosol)
   Genes: WP_013247710.1 or WP_013249564.1

28. Thiamin pyrophosphatase, EC 3.6.1.15
   H2O + Thiamine diphosphate => H+ + Phosphate + Thiamin monophosphate  (cytosol)
   Genes: WP_083817446.1

29. Acidphosphatase, EC 3.1.3.2
   2 H2O + Thiamine diphosphate => H+ + 2 Phosphate + Thiamin  (cytosol)

30. ISC Cysteine desulfuration
   L-Cysteine + IscS sulfur acceptor protein => L-Alanine + IscS with bound sulfur  (cytosol)
   Genes: WP_013250513.1

31. ISC [2Fe-2S] regeneration
   [2Fe-1S] desulfurated iron-sulfur cluster + IscS with bound sulfur + IscU scaffold protein => 4 H+ + IscS sulfur acceptor protein + IscU with bound [2Fe-2S] cluster  (cytosol)
   Genes: WP_013250513.1 and WP_013250514.1

32. ISC [2Fe-2S] Synthesis II
   FADH2 + 2 Fe2+ + 2 IscS with bound sulfur + IscU with bound [2Fe-2S] cluster => FAD + 6 H+ + 2 IscS sulfur acceptor protein + IscU with two bound [2Fe-2S] clusters  (cytosol)

33. ISC [4Fe-4S] Reduction
   FADH2 + 2 H+ + IscU with two bound [2Fe-2S] clusters => FAD + IscU with bound [4Fe-4S] cluster  (cytosol)
   Genes: WP_013250514.1

34. ISC [4Fe-4S] Transfer
   4 H+ + IscU with bound [4Fe-4S] cluster => [4Fe-4S] iron-sulfur cluster + IscU scaffold protein  (cytosol)
   Genes: WP_013250514.1 and WP_013250515.1

35. Iron-sulfur cluster damage (peroxide, spontaneous)
   2 [4Fe-4S] iron-sulfur cluster + 2 H+ + Hydrogen peroxide => 2 [3Fe-4S] damaged iron-sulfur cluster + 2 Fe3+ + 2 H2O  (cytosol)
   Genes: none (spontaneous)

36. Iron-sulfur cluster repair
   [3Fe-4S] damaged iron-sulfur cluster + Fe2+ => [4Fe-4S] iron-sulfur cluster  (cytosol)
   Genes: WP_013250364.1

37. Lipoate synthase
   [4Fe-4S] iron-sulfur cluster + 2 S-Adenosyl-L-methionine + H+ + NAD+ + Octanoate (protein bound) => [2Fe-2S] iron-sulfur cluster + 2 5'-Deoxyadenosine + 2 Fe2+ + Lipoate (protein bound) + 2 L-Methionine + NADH  (cytosol)
   Genes: WP_013250440.1

38. Biotin synthase
   [2Fe-2S] iron-sulfur cluster + S-Adenosyl-L-methionine + Dethiobiotin => [2Fe-1S] desulfurated iron-sulfur cluster + Biotin + 5'-Deoxyadenosine + H+ + L-Methionine  (cytosol)

39. Biotin synthase, EC 2.8.1.6
   Dethiobiotin + 2 Sulfur <=> Biotin + Hydrogen sulfide  (cytosol)
   Genes: WP_013247680.1

40. 5'-deoxyadenosine nuclosidase
   5'-Deoxyadenosine + H2O => 5'-deoxyribose + Adenine  (cytosol)

41. Ferrochelatase, EC 4.99.1.1
   Fe2+ + Protoporphyrin => 2 H+ + Protoheme  (cytosol)

42. Sirohydrochlorin ferrochelatase, EC 4.99.1.4
   Fe2+ + Sirohydrochlorin => 3 H+ + Siroheme  (cytosol)
   Genes: WP_013249291.1

43. ISC [2Fe-2S] Transfer
   4 H+ + IscU with bound [2Fe-2S] cluster => [2Fe-2S] iron-sulfur cluster + IscU scaffold protein  (cytosol)
   Genes: WP_013250514.1 and WP_013250515.1

44. MoaD sulfuration (nadh, assumed)
   IscS with bound sulfur + MoaD Protein with bound AMP + NADH => AMP + IscS sulfur acceptor protein + MoaD Protein with thiocarboxylate + NAD+  (cytosol)

45. Molybdopterin synthase
   Cyclic pyranopterin monophosphate + Cu2+ + 2 MoaD Protein with thiocarboxylate => 5 H+ + 2 MoaD Protein with carboxylate + Molybdopterin  (cytosol)

46. Molybdopterin synthase sulfurylase
   ATP + H+ + MoaD Protein with carboxylate => MoaD Protein with bound AMP + Diphosphate  (cytosol)

47. Molybdopterin adenylyltransferase, EC 2.7.7.75
   ATP + H+ + Molybdopterin => Adenylated molybdopterin + Diphosphate  (cytosol)
   Genes: WP_049787320.1

48. Bis-molybdenum cofactor synthase
   Molybdenum cofactor + Adenylated molybdopterin => AMP + Bis-molybdenum cofactor + Cu2+  (cytosol)
   Genes: WP_013249848.1

49. Bis-molybdopterin guanine dinucleotide synthase (single GDP)
   Bis-molybdenum cofactor + GTP + H+ => Bis-molybdopterin mono-guanine dinucleotide + Diphosphate  (cytosol)
   Genes: WP_013249801.1

50. Bis-molybdopterin guanine dinucleotide synthase
   Bis-molybdopterin mono-guanine dinucleotide + GTP + H+ => Bis-molybdopterin guanine dinucleotide + Diphosphate  (cytosol)
   Genes: WP_013249801.1

51. Molybdenum cofactor synthase
   2 H+ + Molybdate + Adenylated molybdopterin => AMP + Cu2+ + H2O + Molybdenum cofactor  (cytosol)
   Genes: WP_013249848.1

52. Glutamyl-tRNA synthetase, EC 6.1.1.24
   ATP + L-Glutamate + TRNA (Glu) => AMP + L-Glutamyl-tRNA(Glu) + Diphosphate  (cytosol)
   Genes: WP_013250508.1

53. Glutamyl-tRNA reductase, EC 1.2.1.70
   L-Glutamyl-tRNA(Glu) + H+ + NADPH => L-Glutamate 1-semialdehyde + NADP+ + TRNA (Glu)  (cytosol)
   Genes: WP_013249272.1

54. Glutamate-1-semialdehyde aminotransferase, EC 5.4.3.8
   L-Glutamate 1-semialdehyde <=> 5-Amino-4-oxopentanoate  (cytosol)
   Genes: WP_013250775.1

55. Porphobilinogen synthase, EC 4.2.1.24
   2 5-Amino-4-oxopentanoate => H+ + 2 H2O + Porphobilinogen  (cytosol)
   Genes: WP_013249268.1

56. Hydroxymethylbilane synthase, EC 4.3.1.8
   H2O + 4 Porphobilinogen => Hydroxymethylbilane + 4 Ammonium  (cytosol)
   Genes: WP_013249271.1

57. Uroporphyrinogen-III synthase, EC 4.2.1.75
   Hydroxymethylbilane => H2O + Uroporphyrinogen III  (cytosol)
   Genes: WP_013249270.1 or WP_013250664.1

58. Uroporphyrinogen methyltransferase, EC 2.1.1.107
   2 S-Adenosyl-L-methionine + Uroporphyrinogen III => 2 S-Adenosyl-L-homocysteine + Dihydrosirohydrochlorin + H+  (cytosol)
   Genes: WP_013249270.1 or WP_013249291.1

59. Sirohydrochlorin dehydrogenase (NAD), EC 1.3.1.76
   Dihydrosirohydrochlorin + NAD+ => H+ + NADH + Sirohydrochlorin  (cytosol)
   Genes: WP_013249291.1

60. Uroporphyrinogen decarboxylase (uroporphyrinogen III), EC 4.1.1.37
   4 H+ + Uroporphyrinogen III => 4 CO2 + Coproporphyrinogen III  (cytosol)
   Genes: WP_013247797.1

61. Coproporphyrinogen oxidase (O2 required), EC 1.3.3.3
   Coproporphyrinogen III + 2 H+ + O2 => 2 CO2 + 2 H2O + Protoporphyrinogen IX  (cytosol)
   Genes: WP_013248405.1 or WP_013248865.1

62. Protoporphyrinogen oxidase (aerobic), EC 1.3.3.4
   1.5 O2 + Protoporphyrinogen IX => 3 H2O + Protoporphyrin  (cytosol)
   Genes: WP_013247566.1 or WP_083817302.1

63. O-Phospho-4-hydroxy-L-threonine:2-oxoglutarate aminotransferase, EC 2.6.1.52
   L-Glutamate + 2-Oxo-3-hydroxy-4-phosphobutanoate <=> 2-Oxoglutarate + O-Phospho-4-hydroxy-L-threonine  (cytosol)

64. 4-amino-2-methyl-5-phosphomethylpyrimidine synthetase
   5-amino-1-(5-phospho-D-ribosyl)imidazole + H2O => 4-Amino-2-methyl-5-phosphomethylpyrimidine + 2 Formate + 4 H+  (cytosol)
   Genes: WP_013247649.1

65. Phosphomethylpyrimidine kinase, EC 2.7.4.7
   4-Amino-2-methyl-5-phosphomethylpyrimidine + ATP => 2-Methyl-4-amino-5-hydroxymethylpyrimidine diphosphate + ADP  (cytosol)
   Genes: WP_013247778.1

66. 2-Methyl-4-amino-5-hydroxymethylpyrimidine diphosphatase
   2-Methyl-4-amino-5-hydroxymethylpyrimidine diphosphate + H2O => 4-Amino-2-methyl-5-phosphomethylpyrimidine + H+ + Phosphate  (cytosol)
   Genes: WP_083817446.1

67. 4-amino-2-methyl-5-phosphomethylpyrimidine synthetase
   5-amino-1-(5-phospho-D-ribosyl)imidazole + H2O + NAD+ => 4-Amino-2-methyl-5-phosphomethylpyrimidine + 2 Formate + 3 H+ + NADH  (cytosol)
   Genes: WP_013247649.1

68. Aspartate 1-decarboxylase, EC 4.1.1.15
   L-Aspartate + H+ => Beta-Alanine + CO2  (cytosol)
   Genes: WP_013249440.1

69. Pantothenate synthase, EC 6.3.2.1
   Beta-Alanine + ATP + (R)-Pantoate => AMP + H+ + (R)-Pantothenate + Diphosphate  (cytosol)
   Genes: WP_013247102.1 or WP_041186868.1

70. Pantothenate kinase, EC 2.7.1.33
   ATP + (R)-Pantothenate => D-4'-Phosphopantothenate + ADP + H+  (cytosol)
   Genes: WP_013248286.1

71. Phosphopantothenate-cysteine ligase, EC 6.3.2.5
   D-4'-Phosphopantothenate + CTP + L-Cysteine => N-((R)-4-Phosphopantothenoyl)-L-cysteine + CMP + H+ + Diphosphate  (cytosol)
   Genes: WP_013248995.1

72. Phosphopantothenoylcysteine decarboxylase, EC 4.1.1.36
   N-((R)-4-Phosphopantothenoyl)-L-cysteine + H+ => CO2 + Pantetheine 4'-phosphate  (cytosol)
   Genes: WP_013248995.1

73. Pantetheine-phosphate adenylyltransferase, EC 2.7.7.3
   ATP + H+ + Pantetheine 4'-phosphate => Dephospho-CoA + Diphosphate  (cytosol)
   Genes: WP_013249096.1

74. Dephospho-CoA kinase, EC 2.7.1.24
   ATP + Dephospho-CoA => ADP + CoA + H+  (cytosol)
   Genes: WP_013247713.1

75. L-aspartate oxidase, EC 1.4.3.16
   L-Aspartate + O2 => H+ + Hydrogen peroxide + Iminoaspartate  (cytosol)
   Genes: WP_013250237.1

76. Quinolinate synthase, EC 2.5.1.72
   Dihydroxyacetone phosphate + Iminoaspartate => 2 H2O + Phosphate + Quinolinate  (cytosol)
   Genes: WP_013247662.1

77. Nicotinate-nucleotide diphosphorylase (carboxylating), EC 2.4.2.19
   2 H+ + 5-Phospho-alpha-D-ribose 1-diphosphate + Quinolinate => CO2 + Nicotinate D-ribonucleotide + Diphosphate  (cytosol)
   Genes: WP_013248288.1

78. Cyclic pyranopterin monophosphate synthase, EC 4.1.99.18
   GTP + H2O => Cyclic pyranopterin monophosphate + Diphosphate  (cytosol)
   Genes: (WP_013248130.1 and WP_013248133.1) or (WP_013248130.1 and WP_013248779.1)

79. 3,4-Dihydroxy-2-butanone-4-phosphate synthase, EC 4.1.99.12
   D-Ribulose 5-phosphate => 3,4-dihydroxy-2-butanone 4-phosphate + Formate + H+  (cytosol)
   Genes: WP_013247958.1

80. Riboflavin synthase, EC 2.5.1.78
   4-(1-D-Ribitylamino)-5-aminouracil + 3,4-dihydroxy-2-butanone 4-phosphate => 6,7-Dimethyl-8-(1-D-ribityl)lumazine + 2 H2O + Phosphate  (cytosol)
   Genes: WP_013247959.1 or (WP_013247959.1 and WP_013248200.1)

81. Riboflavin synthase, EC 2.5.1.9
   2 6,7-Dimethyl-8-(1-D-ribityl)lumazine => 4-(1-D-Ribitylamino)-5-aminouracil + Riboflavin  (cytosol)
   Genes: WP_013247959.1 and WP_013248200.1

82. Riboflavin kinase, EC 2.7.1.26
   ATP + Riboflavin => ADP + FMN + H+  (cytosol)
   Genes: WP_013246663.1 or WP_013249267.1

83. FMN adenylyltransferase, EC 2.7.7.2
   ATP + FMN + H+ => FAD + Diphosphate  (cytosol)
   Genes: WP_013249267.1

84. 1,4-dihydroxy-2-napthoyl-CoA synthase
   H+ + O-Succinylbenzoyl-CoA => 1,4-dihydroxy-2-napthoyl-CoA + H2O  (cytosol)

85. 1,4-dihydroxy-2-napthoyl-CoA thioesterase
   1,4-dihydroxy-2-napthoyl-CoA + H2O => CoA + 1,4-Dihydroxy-2-naphthoate + H+  (cytosol)
   Genes: WP_013250789.1

86. Erythrose 4-phosphate dehydrogenase, EC 1.2.1.72
   D-Erythrose 4-phosphate + H2O + NAD+ <=> 4-Phospho-D-erythronate + 2 H+ + NADH  (cytosol)
   Genes: WP_013247692.1

87. Erythronate 4-phosphate (4per) dehydrogenase, EC 1.1.1.290
   4-Phospho-D-erythronate + NAD+ <=> H+ + NADH + 2-Oxo-3-hydroxy-4-phosphobutanoate  (cytosol)

88. GDP diphosphokinase, EC 2.7.6.5
   ATP + GDP => AMP + H+ + Guanosine 3',5'-bis(diphosphate)  (cytosol)
   Genes: WP_013249773.1

89. Guanosine-3',5'-bis(diphosphate) 3'-diphosphatase, EC 3.1.7.2
   H2O + Guanosine 3',5'-bis(diphosphate) => GDP + Diphosphate  (cytosol)
   Genes: WP_013247802.1

90. Glutathione oxidoreductase, EC 1.8.1.7
   Oxidized glutathione + H+ + NADPH <=> 2 Reduced glutathione + NADP+  (cytosol)

91. GTP cyclohydrolase I, EC 3.5.4.16
   GTP + H2O => 2-Amino-4-hydroxy-6-(erythro-1,2,3-trihydroxypropyl)dihydropteridine triphosphate + Formate + H+  (cytosol)
   Genes: WP_013250059.1

92. Dihydroneopterin triphosphate pyrophosphatase, EC 3.6.1.67
   2-Amino-4-hydroxy-6-(erythro-1,2,3-trihydroxypropyl)dihydropteridine triphosphate + H2O => Dihydroneopterin monophosphate + H+ + Diphosphate  (cytosol)
   Genes: WP_013246924.1 or WP_013248465.1 or WP_013250560.1

93. Dihydroneopterin monophosphate dephosphorylase, EC 3.6.1.-
   Dihydroneopterin monophosphate + H2O => Dihydroneopterin + Phosphate  (cytosol)
   Genes: WP_013250560.1

94. Dihydroneopterin aldolase reversible, EC 4.1.2.25
   Dihydroneopterin <=> 6-hydroxymethyl dihydropterin + Glycolaldehyde  (cytosol)
   Genes: WP_013247094.1

95. 6-hydroxymethyl-dihydropterin pyrophosphokinase, EC 2.7.6.3
   6-hydroxymethyl dihydropterin + ATP => 6-hydroxymethyl-dihydropterin pyrophosphate + AMP + H+  (cytosol)
   Genes: WP_013247103.1

96. GTP cyclohydrolase II (25drapp), EC 3.5.4.25
   GTP + 3 H2O => 2,5-Diamino-6-(ribosylamino)-4-(3H)-pyrimidinone 5'-phosphate + Formate + 2 H+ + Diphosphate  (cytosol)
   Genes: WP_013247958.1

97. Diaminohydroxyphosphoribosylaminopryrimidine deaminase (25drapp), EC 3.5.4.26
   2,5-Diamino-6-(ribosylamino)-4-(3H)-pyrimidinone 5'-phosphate + H+ + H2O => 5-Amino-6-(5'-phosphoribosylamino)uracil + Ammonium  (cytosol)
   Genes: WP_013248194.1

98. 5-amino-6-(5-phosphoribosylamino)uracil reductase, EC 1.1.1.193
   5-Amino-6-(5'-phosphoribosylamino)uracil + H+ + NADPH => 5-Amino-6-(5'-phosphoribitylamino)uracil + NADP+  (cytosol)
   Genes: WP_013248194.1

99. Pyrimidine phosphatase, EC 3.1.3.-
   5-Amino-6-(5'-phosphoribitylamino)uracil + H2O => 4-(1-D-Ribitylamino)-5-aminouracil + Phosphate  (cytosol)

100. GTP diphosphokinase, EC 2.7.6.5
   ATP + GTP => AMP + Guanosine 3'-diphosphate 5'-triphosphate + H+  (cytosol)
   Genes: WP_013249773.1

101. Guanosine 3'-diphosphate 5'-triphosphate 3'-diphosphatase, EC 3.1.7.2
   Guanosine 3'-diphosphate 5'-triphosphate + H2O => GTP + Diphosphate  (cytosol)
   Genes: WP_013247802.1

102. Hydroxyethylthiazole kinase, EC 2.7.1.50
   4-Methyl-5-(2-hydroxyethyl)-thiazole + ATP => 4-Methyl-5-(2-phosphoethyl)-thiazole + ADP + H+  (cytosol)

103. Hydroxymethylpyrimidine kinase (ATP), EC 2.7.1.49
   4-Amino-5-hydroxymethyl-2-methylpyrimidine + ATP => 4-Amino-2-methyl-5-phosphomethylpyrimidine + ADP + H+  (cytosol)
   Genes: WP_013247778.1

104. Isochorismate synthase, EC 5.4.4.2
   Chorismate <=> Isochorismate  (cytosol)

105. Isochorismatase, EC 3.3.2.1
   H2O + Isochorismate => 2,3-Dihydro-2,3-dihydroxybenzoate + Pyruvate  (cytosol)

106. 2,3-dihydro-2,3-dihydroxybenzoate dehydrogenase, EC 1.3.1.28
   2,3-Dihydro-2,3-dihydroxybenzoate + NAD+ <=> 2,3-Dihydroxybenzoate + H+ + NADH  (cytosol)
   Genes: WP_049787289.1

107. 2,3-dihydroxybenzoate adenylate synthase, EC 2.7.7.58
   2,3-Dihydroxybenzoate + ATP + H+ => (2,3-Dihydroxybenzoyl)adenylate + Diphosphate  (cytosol)

108. Enterochelin synthase
   3 (2,3-Dihydroxybenzoyl)adenylate + 3 L-seryl-AMP => 6 AMP + Enterochelin + 9 H+  (cytosol)

109. Lipoyl(octanoyl) transferase
   H+ + Octanoyl-ACP (n-C8:0ACP) => Acyl carrier protein + Octanoate (protein bound)  (cytosol)
   Genes: WP_013247044.1

110. 3-methyl-2-oxobutanoate hydroxymethyltransferase, EC 2.1.2.11
   3-Methyl-2-oxobutanoate + H2O + 5,10-Methylenetetrahydrofolate => 2-Dehydropantoate + 5,6,7,8-Tetrahydrofolate  (cytosol)
   Genes: WP_013247405.1

111. 2-dehydropantoate 2-reductase, EC 1.1.1.169
   2-Dehydropantoate + H+ + NADPH => NADP+ + (R)-Pantoate  (cytosol)
   Genes: WP_013248294.1

112. NAD diphosphatase, EC 3.6.1.9
   H2O + NAD+ => AMP + 2 H+ + NMN  (cytosol)
   Genes: WP_041186517.1

113. NAD kinase, EC 2.7.1.23
   ATP + NAD+ => ADP + H+ + NADP+  (cytosol)
   Genes: WP_013248987.1

114. NAD nucleosidase, EC 3.5.1.-
   H2O + NAD+ => ADPribose + H+ + Nicotinamide  (cytosol)

115. Nicotinamidase, EC 3.5.1.19
   H2O + Nicotinamide => Nicotinate + Ammonium  (cytosol)
   Genes: WP_013250272.1

116. NAD synthase (nh3), EC 6.3.1.5
   ATP + Deamino-NAD+ + Ammonium => AMP + H+ + NAD+ + Diphosphate  (cytosol)
   Genes: WP_013247933.1

117. Nmn hydrolysis, EC 3.1.3.5
   H2O + NMN => Phosphate + N Ribosylnicotinamide C11H15N2O5  (extracellular space)
   Genes: WP_013250527.1

118. (L-seryl)adenylate synthase
   ATP + H+ + L-Serine <=> Diphosphate + L-seryl-AMP  (cytosol)
   Genes: WP_083817364.1

119. Tyrosine lyase, EC 4.1.99.19
   S-Adenosyl-L-methionine + NADPH + L-Tyrosine => P-Cresol + 5'-Deoxyadenosine + Dehydroglycine + H+ + L-Methionine + NADP+  (cytosol)
   Genes: WP_085951634.1